1-deoxy-D-xylulose 5-phosphate biosynthesis in Hassallia byssoidea VB512170

Class: Metabolic intermediate biosynthesis. Proteins placed by automatic annotation (unreviewed entries).

Sub-pathway: 1-deoxy-D-xylulose 5-phosphate from D-glyceraldehyde 3-phosphate and pyruvate
Step 1 of 1: 1-deoxy-D-xylulose-5-phosphate synthase (EC 2.2.1.7). Genes: dxs (PI95_001890, A0A846H0Y1)
  D-glyceraldehyde 3-phosphate + pyruvate + H(+) = 1-deoxy-D-xylulose 5-phosphate + CO2 [RHEA:12605]
